One subsystem of AGORA2 Corynebacterium bouchesdurhonense DSM 100846, a genome-scale metabolic model of Corynebacterium bouchesdurhonense DSM 100846, version 2.01: 11 reactions and 14 genes.

1. ATP phosphoribosyltransferase, EC 2.4.2.17
   ATP + 5-Phospho-alpha-D-ribose 1-diphosphate -> Diphosphate + 1-(5-Phosphoribosyl)-ATP  (cytosol)
   Genes: BN4252_RS03270
   MetaNetX MNXR68424

2. phosphoribosyl-ATP pyrophosphatase, EC 3.6.1.31
   H2O + 1-(5-Phosphoribosyl)-ATP -> H+ + Diphosphate + 1-(5-Phosphoribosyl)-AMP  (cytosol)
   Genes: BN4252_RS03260 or BN4252_RS03265
   MetaNetX MNXR4426

3. phosphoribosyl-AMP cyclohydrolase, EC 3.5.4.19
   H2O + 1-(5-Phosphoribosyl)-AMP -> 1-(5-Phosphoribosyl)-5-[(5-phosphoribosylamino)methylideneamino]imidazole-4-carboxamide  (cytosol)
   Genes: BN4252_RS04110
   MetaNetX MNXR4424

4. 1-(5-phosphoribosyl)-5-[(5-phosphoribosylamino)methylideneamino)imidazole-4-carboxamide isomerase, EC 5.3.1.16
   1-(5-Phosphoribosyl)-5-[(5-phosphoribosylamino)methylideneamino]imidazole-4-carboxamide <-> 5-[(5-phospho-1-deoxyribulos-1-ylamino)methylideneamino]-1-(5-phosphoribosyl)imidazole-4-carboxamide  (cytosol)
   Genes: BN4252_RS04125
   MetaNetX MNXR4439

5. Imidazole-glycerol-3-phosphate synthase, EC 2.4.2.-
   L-glutamine + 5-[(5-phospho-1-deoxyribulos-1-ylamino)methylideneamino]-1-(5-phosphoribosyl)imidazole-4-carboxamide -> 5-Amino-1-(5-Phospho-D-ribosyl)imidazole-4-carboxamide + D-erythro-1-(Imidazol-4-yl)glycerol 3-phosphate + L-glutamate + H+  (cytosol)
   Genes: BN4252_RS04115 or BN4252_RS04130
   MetaNetX MNXR31741

6. imidazoleglycerol-phosphate dehydratase, EC 4.2.1.19
   D-erythro-1-(Imidazol-4-yl)glycerol 3-phosphate -> H2O + 3-(Imidazol-4-yl)-2-oxopropyl phosphate  (cytosol)
   Genes: BN4252_RS04140
   MetaNetX MNXR3090

7. Histidinol-phosphate aminotransferase (EC 2.6.1.9)
   2-Oxoglutarate + L-Histidinol phosphate <-> L-glutamate + 3-(Imidazol-4-yl)-2-oxopropyl phosphate  (cytosol)
   Genes: BN4252_RS10630 and BN4252_RS04145
   MetaNetX MNXR31722

8. histidinol-phosphatase, EC 3.1.3.15
   H2O + L-Histidinol phosphate -> L-Histidinol + phosphate  (cytosol)
   Genes: BN4252_RS04120 or BN4252_RS09855
   MetaNetX MNXR2969

9. L-histidinol:NAD+ oxidoreductase
   L-Histidinol + NAD+ <-> H+ + L-Histidinal + NADH  (cytosol)
   Genes: BN4252_RS04150
   MetaNetX MNXR58251

10. L-histidinal:NAD+ oxidoreductase
   H2O + L-Histidinal + NAD+ -> 2 H+ + L-histidine + NADH  (cytosol)
   Genes: BN4252_RS04150
   MetaNetX MNXR59227

11. iad[c] amidohydrolase, EC 3.5.1.4
   H2O + Indole-3-acetamide -> indole-3-acetate + Ammonium  (cytosol)
   Genes: BN4252_RS06240
   MetaNetX MNXR81679

Genes: BN4252_RS03270, BN4252_RS04150, BN4252_RS04120, BN4252_RS09855, BN4252_RS10630, BN4252_RS04145, BN4252_RS04115, BN4252_RS04130, BN4252_RS04140, BN4252_RS06240, BN4252_RS04110, BN4252_RS03260, BN4252_RS03265, BN4252_RS04125

Subsystem: Histidine metabolism